Organism: Mus musculus (translated from human by orthology)
Evidence: text mining, prediction, high-throughput screens or automatic expansion of pathway diagrams; not curated as such by hand

Text-mined or predicted regulation:
1. Cebpg (CCAAT/enhancer-binding protein gamma) induces transcription of [this gene product] [ExTRI; PMID 14667815, 1654768, 2050667, 2167445]
2. Usf1 (Upstream stimulatory factor 1) induces transcription of [this gene product] [ExTRI, PAZAR, DoRothEA confidence D; PMID 1869565, 1732746, 2050667, 2295648]
3. Tbp (TATA-box-binding protein) induces transcription of [this gene product] [ExTRI, PAZAR, DoRothEA confidence D; PMID 18250152, 2050667]
4. Cebpb (CCAAT/enhancer-binding protein beta) induces transcription of [this gene product] [ENCODE-distal, ExTRI, TFactS, DoRothEA confidence D; PMID 1620113]
5. Dbp (D site-binding protein) induces transcription of [this gene product] [TFactS, DoRothEA confidence D; PMID 1620113]
6. Ddit3 (DDIT3 upstream open reading frame protein) induces transcription of [this gene product] [ExTRI; PMID 14667815]
7. Ddit3 (DNA damage-inducible transcript 3 protein) induces transcription of [this gene product] [ExTRI; PMID 14667815]
8. Dnmt1 (DNA (cytosine-5)-methyltransferase 1) induces transcription of [this gene product] [ExTRI; PMID 22301686]
9. Foxa2 (Hepatocyte nuclear factor 3-beta) induces transcription of [this gene product] [ExTRI; PMID 16153155]
10. Rarb (Retinoic acid receptor beta) induces transcription of [this gene product] [ExTRI; PMID 1996113]
11. Smarca5 (SWI/SNF-related matrix-associated actin-dependent regulator of chromatin subfamily A member 5) induces transcription of [this gene product] [ExTRI; PMID 16468993]
12. Sp1 induces transcription of [this gene product] [GEREDB; PMID 1446829]
13. Transcription factors without a cited paper, each regulates transcription of [this gene product]: Ctcf, Fos [ENCODE-distal, PAZAR, DoRothEA confidence D]; Gata3 [PAZAR, DoRothEA confidence D]; Jun, Junb, Jund [ENCODE-distal]

Target: Adh1
Identifier: P00329
Protein name: Alcohol dehydrogenase 1